Organism: Zea mays Oh7B
Source: MaizeGDB_E2P2_Oh7B E2P2 pathway table (computationally predicted pathway/genome database)

Reactions in order:
1. a (1→4)-β-D-xylan + n H2O => n (1->4)-β-D-xylan oligosaccharide (EC 3.2.1.8)
   enzyme: endo-1,4-beta-xylanase, encoded by Zm00038ab008090, Zm00038ab010800, Zm00038ab028580, Zm00038ab095480, Zm00038ab127750, Zm00038ab127780, Zm00038ab221240, Zm00038ab246550, Zm00038ab313340, Zm00038ab417380, Zm00038ab417390, Zm00038ab430770
2. a (1->4)-β-D-xylan oligosaccharide + n H2O => n β-D-xylopyranose (EC 3.2.1.37)
   enzyme: xylan 1,4-beta-xylosidase, encoded by Zm00038ab077300, Zm00038ab102400, Zm00038ab109390, Zm00038ab118130, Zm00038ab128140, Zm00038ab168140, Zm00038ab202060, Zm00038ab202070, Zm00038ab211580, Zm00038ab260160, Zm00038ab285260, Zm00038ab321930, Zm00038ab334940, Zm00038ab347700, Zm00038ab405000, Zm00038ab442500

Genes (28): Zm00038ab008090, Zm00038ab010800, Zm00038ab028580, Zm00038ab095480, Zm00038ab127750, Zm00038ab127780, Zm00038ab221240, Zm00038ab246550, Zm00038ab313340, Zm00038ab417380, Zm00038ab417390, Zm00038ab430770, Zm00038ab077300, Zm00038ab102400, Zm00038ab109390, Zm00038ab118130, Zm00038ab128140, Zm00038ab168140, Zm00038ab202060, Zm00038ab202070, Zm00038ab211580, Zm00038ab260160, Zm00038ab285260, Zm00038ab321930, Zm00038ab334940, Zm00038ab347700, Zm00038ab405000, Zm00038ab442500

The pathway described above is: (1,4)-β-D-xylan degradation

Identifier: PWY-6717
Pathway class: Glycan Degradation; Xylan Degradation
Evidence in the reference record: computational

Summary (from the reference record of this pathway):
Xylan is found in the cell walls of plants and some green and red algae, and is the major constituent of hemicellulose. By far the more common type of xylan is a (1→4)-β-D-xylan, a linear polymer of β-D-xylopyranose residues linked by (1→4) glycosidic bonds. This polysaccharide backbone is often decorated by additional sugars, forming complex polymers such as arabinoxylan and glucuronoxylan. Arabinoxylans have been identified in wheat, rye, barley, oat, rice, sorghum, as well as in some other plants: pangola grass, bamboo shoots and rye grass. Glucuronoxylans and glucuronoarabinoxylans are located mainly in the secondary wall and function as an adhesive by forming covalent and non-covalent bonds with lignin, cellulose and other polymers essential to the integrity of the cell wall. Angiosperm (hardwood) glucuronoxylans also have a high rate of substitution (70–80%) by acetyl groups, at position 2 and/or 3 of the β-D-xylopyranosyl The degradation of cell wall is immensely important in industrial production as a supplement in animal feed, food and beverages, textiles, bleaching and production of biofuels. The main enzymes involved in xylan degradation are the xylanases. These enzymes are produced mainly by microorganisms that break down plant cell walls, but are also present in marine algae, protozoans, crustaceans, insects, snails and seeds of land plants [PMID 9118232]. The principle source of xylanases for the industry are filamentous fungi, since they secrete these enzymes into the medium and their xylanase levels are very high [PMID 15944805]. In recent years there has been a focus on xylanases from extremophiles that can withstand high temperatures and extreme pH found during industrial processes [PMID 21120468]. Due to the complex structure of xylan polymers, degradation requires a number of different types of enzymes working in tandem. These include endoxylanases (EC 3.2.1.8, endo-1,4-β-xylanase; EC 3.2.1.136, glucuronoarabinoxylan endo-1,4-β-xylanase), β-xylosidases (EC 3.2.1.156, oligosaccharide reducing-end xylanase; EC 3.2.1.37, xylan 1,4-β-xylosidase), ferulate esterases (EC 3.1.1.73), acetylxylan esterases (EC 3.1.1.72), α-glucuronidases (EC 3.2.1.139), arabinases (EC 3.2.1.99 and arabinofuranosidases (EC 3.2.1.55).
